A KEGG organism pathway
Organism: Rhinolophus ferrumequinum (greater horseshoe bat) (Eukaryotes > Animals > Mammals > Chiroptera)
The steps and any description are KEGG's general ones. This genome's genes are matched to them by orthology.

Interactions and regulation (reference wiring, genes placed by orthology):
* CRB1/CRB2 binds CRB1/CRB2.
* CDH1 binds CDH1.
* PARD3 binds PARD6G/PARD6B/PARD6A.
* PARD6G/PARD6B/PARD6A binds PRKCZ/PRKCI.
* PATJ binds PALS1.
* PALS1 binds AMOT.
* AMOT binds YAP1/WWTR1.
* AJUBA/WTIP/LIMD1 inhibits SAV1 and LATS1/LATS2.
* LATS1/LATS2 inhibits YAP1/WWTR1 by phosphorylation.
* The complex of LLGL1/LLGL2 + SCRIB + DLG1 group (DLG1, DLG2, DLG3, DLG4, DLG5) indirectly inhibits YAP1/WWTR1.
* The complex of WWC1 + NF2/117034961 [NF2] + FRMD1/FRMD6 indirectly activates STK3.
* STK3 activates LATS1/LATS2 and MOB1B/MOB1A by phosphorylation.
* FBXW11/BTRC inhibits YAP1/WWTR1.
* CSNK1D/CSNK1E inhibits YAP1/WWTR1.
* The complex of YAP1/WWTR1 + TP73 induces expression of BBC3.
* The complex of YAP1/WWTR1 + TEAD3 group (TEAD3, TEAD4, TEAD1, TEAD2) induces expression of CCN2 and GLI2.
* TGFB1/TGFB2/TGFB3 activates TGFBR1/TGFBR2/117015163 [TGFBR1].
* TGFBR1/TGFBR2/117015163 [TGFBR1] activates SMAD2/SMAD3 by phosphorylation.
* SMAD2/SMAD3 activates BMPR1A/BMPR1B/BMPR2 and SMAD1 by phosphorylation.
* SMAD2/SMAD3 binds SMAD4.
* BMPR1A/BMPR1B/BMPR2 activates SMAD1 by phosphorylation.
* SMAD1 binds SMAD4.
* The complex of SMAD7 + YAP1 inhibits TGFBR1/TGFBR2/117015163 [TGFBR1] and SMAD2/SMAD3.
* RASSF6 inhibits STK3.
* RASSF1 activates STK3.
* PPP2CA group (PPP2CA, PPP2CB, PPP2R1B, PPP2R1A, PPP2R2B, PPP2R2C, PPP2R2D, PPP2R2A) inhibits STK3 by dephosphorylation.
* PPP2CA group activates YAP1/WWTR1 by dephosphorylation.
* The complex of PPP1CC/PPP1CA/PPP1CB + TP53BP2 activates YAP1/WWTR1 by dephosphorylation.
* YAP1/WWTR1 induces expression of AREG, BIRC5, AFP/117022256 [AFP], ITGB2 and FGF1.
* The complex of SMAD4 + YAP1/WWTR1 + SMAD2/SMAD3 induces expression of SMAD7, SERPINE1 and CCN2.
* BMP2 group (BMP2, BMP4, BMP5, BMP6, BMP7, BMP8A, BMP8B, GDF5, GDF6, GDF7, AMH) activates BMPR1A/BMPR1B/BMPR2.
* WNT1 group (WNT1, WNT2B, WNT2, WNT3, WNT3A, WNT4, WNT5B, WNT5A, WNT6, WNT7B, WNT7A, WNT8A, WNT8B, WNT9B, WNT9A, WNT10A, WNT10B, WNT11, WNT16) activates FZD1 group (FZD1, FZD7, FZD2, FZD3, FZD4, FZD8, FZD5, FZD6, FZD10, FZD9).
* FZD1 group activates DVL2/DVL1/DVL3.
* The complex of CSNK1D/CSNK1E + DVL2/DVL1/DVL3 inhibits GSK3B.
* GSK3B inhibits the complex of CTNNB1 + APC/APC2 + AXIN1/AXIN2 by phosphorylation.
* The complex of WWTR1 + YWHAB group (YWHAB, YWHAQ, YWHAZ, YWHAE, YWHAH, YWHAG) inhibits CSNK1D/CSNK1E.
* CTNNB1 activates TCF7 group (TCF7, TCF7L1, TCF7L2, LEF1).
* The complex of SMAD1 + SMAD4 + YAP1 induces expression of ID1 and ID2/117016937 [ID2].
* The complex of TCF7 group + TEAD3 group + YAP1 induces expression of AXIN1/AXIN2, NKD2/NKD1, MYC, CCND1/CCND2/CCND3, SOX2, SNAI2 and BIRC2/BIRC3/BIRC5.
* ACTG1/ACTB indirectly activates STK3.
* CTNNA1/CTNNA2/CTNNA3 activates YWHAB group.
* YWHAB group binds YAP1/WWTR1.

Genes:
* WNT2B (117014521): protein Wnt-2b [K00182]
* WNT2 (117018023): protein Wnt-2 [K00182]
* WNT3 (117012677): proto-oncogene Wnt-3 isoform X1 [K00312]
* WNT3A (117016493): protein Wnt-3a [K00312]
* WNT4 (117027735): protein Wnt-4 isoform X1 [K00408]
* WNT5B (117028968): protein Wnt-5b isoform X1 [K00444]
* WNT5A (117037227): protein Wnt-5a isoform X1 [K00444]
* WNT6 (117025515): protein Wnt-6 [K00445]
* WNT7B (117028089): LOW QUALITY PROTEIN: protein Wnt-7b [K00572]
* WNT7A (117037159): protein Wnt-7a [K00572]
* WNT8A (117016938): protein Wnt-8a isoform X1 [K00714]
* WNT8B (117036140): protein Wnt-8b [K00714]
* WNT9B (117013580): protein Wnt-9b [K01064]
* WNT9A (117016490): protein Wnt-9a isoform X1 [K01064]
* WNT10A (117025971): protein Wnt-10a [K01357]
* WNT10B (117028646): protein Wnt-10b [K01357]
* WNT11 (117029800): protein Wnt-11 [K01384]
* WNT16 (117018171): protein Wnt-16 [K01558]
* APC (117024772): adenomatous polyposis coli protein isoform X1 [K02085]
* APC2 (117037610): adenomatous polyposis coli protein 2 isoform X1 [K02085]
* CTNNB1 (117036790): catenin beta-1 [K02105]
* AXIN1 (117019614): axin-1 isoform X1 [K02157]
* FZD2 (117012665): frizzled-2 [K02235]
* FZD3 (117038134): frizzled-3 isoform X1 [K02329]
* DVL2 (117012844): segment polarity protein dishevelled homolog DVL-2 isoform X1 [K02353]
* DVL1 (117026749): segment polarity protein dishevelled homolog DVL-1 isoform X1 [K02353]
* DVL3 (117037434): segment polarity protein dishevelled homolog DVL-3 isoform X1 [K02353]
* FZD4 (117030191): frizzled-4 [K02354]
* FZD8 (117022457): frizzled-8 [K02375]
* FZD5 (117025650): frizzled-5 [K02375]
* FZD6 (117034048): frizzled-6 [K02376]
* FZD1 (117012412): frizzled-1 [K02432]
* FZD7 (117026052): frizzled-7 [K02432]
* TCF7 (117017071): transcription factor 7 [K02620]
* FZD10 (117017256): frizzled-10 [K02842]
* FZD9 (117024449): frizzled-9 isoform X1 [K02842]
* GSK3B (117033539): glycogen synthase kinase-3 beta isoform X1 [K03083; EC 2.7.11.26]
* WNT1 (117029017): proto-oncogene Wnt-1 [K03209]
* NKD2 (117025088): naked cuticle [K03213]
* NKD1 (117035535): naked cuticle [K03213]
* FBXW11 (117016648): F-box/WD repeat-containing protein 11 isoform X1 [K03362]
* BTRC (117035968): F-box/WD repeat-containing protein 1A isoform X1 [K03362]
* PPP2R1B (117030068): serine/threonine-protein phosphatase 2A 65 kDa regulatory subunit A beta isoform isoform X1 [K03456]
* PPP2R1A (117034671): serine/threonine-protein phosphatase 2A 65 kDa regulatory subunit A alpha isoform [K03456]
* SERPINE1 (117025318): plasminogen activator inhibitor 1 [K03982]
* PARD3 (117022147): partitioning defective 3 homolog isoform X1 [K04237]
* PPP2R2B (117016963): serine/threonine-protein phosphatase 2A 55 kDa regulatory subunit B beta isoform isoform X1 [K04354]
* PPP2R2C (117022414): protein phosphatase 2, regulatory subunit B, gamma isoform X1 [K04354]
* PPP2R2D (117035815): serine/threonine-protein phosphatase 2A 55 kDa regulatory subunit B delta isoform isoform X1 [K04354]
* PPP2R2A (117038009): serine/threonine-protein phosphatase 2A 55 kDa regulatory subunit B alpha isoform [K04354]
* MYC (117034063): myc proto-oncogene protein [K04377]
* PPP2CA (117016687): serine/threonine-protein phosphatase 2A catalytic subunit alpha isoform [K04382; EC 3.1.3.16]
* PPP2CB (117021745): serine/threonine-protein phosphatase 2A catalytic subunit beta isoform [K04382; EC 3.1.3.16]
* AXIN2 (117013344): axin-2 isoform X1 [K04385]
* TGFBR2 (117036921): LOW QUALITY PROTEIN: TGF-beta receptor type-2 [K04388; EC 2.7.11.30]
* STK3 (117033917): serine/threonine-protein kinase 3 [K04412]
* TCF7L1 (117033407): transcription factor 7-like 1 [K04490]
* TCF7L2 (117035906): transcription factor 7-like 2 [K04491]
* LEF1 (117022359): lymphoid enhancer-binding factor 1 [K04492]
* SMAD2 (117011743): mothers against decapentaplegic homolog 2 isoform X1 [K04500]
* SMAD4 (117011826): mothers against decapentaplegic homolog 4 [K04501]
* CCND1 (117030194): G1/S-specific cyclin-D1 [K04503]
* BMP4 (117024157): bone morphogenetic protein 4 [K04662]
* BMP5 (117020846): bone morphogenetic protein 5 [K04663]
* GDF5 (117015990): growth/differentiation factor 5 [K04664]
* AMH (117037869): muellerian-inhibiting factor [K04665]
* BMPR2 (117025507): bone morphogenetic protein receptor type-2 [K04671; EC 2.7.11.30]
* BMPR1A (117036084): bone morphogenetic protein receptor type-1A [K04673; EC 2.7.11.30]
* 117015163: TGF-beta receptor type-1-like [K04674; EC 2.7.11.30]
* TGFBR1 (117032431): TGF-beta receptor type-1 isoform X1 [K04674; EC 2.7.11.30]
* SMAD1 (117038270): mothers against decapentaplegic homolog 1 [K04676]
* ID1 (117016339): DNA-binding protein inhibitor ID-1 [K04680]
* CDH1 (117034767): cadherin-1 [K05689]
* CTNNA1 (117016542): catenin alpha [K05691]
* CTNNA2 (117033171): catenin alpha [K05691]
* CTNNA3 (117036036): catenin alpha [K05691]
* ACTG1 (117013189): actin, cytoplasmic 2 [K05692]
* ACTB (117016810): actin, cytoplasmic 1 [K05692]
* SNAI2 (117033574): snail 2 [K05706]
* PRKCI (117012516): protein kinase C iota type [K06069; EC 2.7.11.13]
* PALS1 (117023469): MAGUK p55 subfamily member 5 [K06091]
* PATJ (117027593): InaD-like protein [K06092]
* PARD6G (117011950): partitioning defective 6 homolog gamma [K06093]
* PARD6B (117016258): partitioning defective 6 homolog beta isoform X1 [K06093]
* PARD6A (117035123): partitioning defective 6 homolog alpha isoform X1 [K06093]
* LLGL1 (117012814): lethal(2) giant larvae protein [K06094]
* LLGL2 (117013353): lethal(2) giant larvae protein [K06094]
* PPP1CC (117017501): serine/threonine-protein phosphatase PP1-gamma catalytic subunit [K06269; EC 3.1.3.16]
* PPP1CA (117029941): serine/threonine-protein phosphatase PP1-alpha catalytic subunit [K06269; EC 3.1.3.16]
* PPP1CB (117032986): serine/threonine-protein phosphatase PP1-beta catalytic subunit [K06269; EC 3.1.3.16]
* ITGB2 (117036801): integrin beta-2 [K06464]
* YWHAE (117013260): 14-3-3 protein epsilon isoform X1 [K06630]
* MOB1B (117022258): MOB kinase activator 1 [K06685]
* MOB1A (117033078): MOB kinase activator 1 [K06685]
* CCN2 (117020761): connective tissue growth factor (insulin-like growth factor-binding protein 8) [K06827]
* BIRC5 (117014004): baculoviral IAP repeat-containing protein 5 [K08731]
* LATS1 (117018038): serine/threonine-protein kinase LATS1 [K08791; EC 2.7.11.1]
* LATS2 (117021322): serine/threonine-protein kinase LATS2 [K08791; EC 2.7.11.1]
* CSNK1D (117012909): casein kinase I isoform X1 [K08959; EC 2.7.11.1]
* CSNK1E (117028606): casein kinase I isoform X1 [K08960; EC 2.7.11.1]
* TEAD3 (117018769): transcriptional enhancer factor [K09448]
* TEAD4 (117029153): transcriptional enhancer factor [K09448]
* TEAD1 (117030027): transcriptional enhancer factor [K09448]
* TEAD2 (117034772): transcriptional enhancer factor [K09448]
* AREG (117022312): amphiregulin [K09782]
* RASSF1 (117037216): ras association domain-containing protein 1 isoform X1 [K09850]
* RASSF6 (117022255): Ras association domain-containing protein 6 [K09854]
* BBC3 (117035576): bcl-2-binding component 3 [K10132]
* TP73 (117027702): tumor protein p73 [K10148]
* CCND2 (117028515): G1/S-specific cyclin-D2 [K10151]
* CCND3 (117017078): G1/S-specific cyclin-D3 isoform X1 [K10152]
* DLG4 (117012845): discs large protein 4 [K11828]
* DLG2 (117031230): disks large homolog 2 isoform X1 [K12075]
* DLG1 (117034744): disks large homolog 1 isoform X1 [K12076]
* TGFB1 (117035087): transforming growth factor beta-1 proprotein [K13375]
* TGFB2 (117018527): transforming growth factor beta-2 proprotein isoform X1 [K13376]
* TGFB3 (117023034): transforming growth factor beta-3 proprotein [K13377]
* BMPR1B (117022555): bone morphogenetic protein receptor type-1B isoform X1 [K13578; EC 2.7.11.30]
* BIRC2 (117030524): baculoviral IAP repeat-containing protein 2 isoform X1 [K16060]
* BIRC3 (117030766): baculoviral IAP repeat-containing protein 3 isoform X1 [K16060]
* AFP (117022254): alpha-fetoprotein [K16144]
* 117022256: alpha-fetoprotein [K16144]
* SCRIB (117033830): protein scribble [K16175]
* YWHAB (117015612): 14-3-3 protein beta/alpha [K16197]
* YWHAQ (117033201): 14-3-3 protein theta [K16197]
* YWHAZ (117033560): 14-3-3 protein zeta/delta [K16197]
* YWHAH (117017534): 14-3-3 protein eta [K16198]
* YWHAG (117024800): 14-3-3 protein gamma [K16198]
* BMP6 (117026825): bone morphogenetic protein 6 [K16620]
* BMP7 (117016228): bone morphogenetic protein 7 [K16621]
* BMP8A (117026689): bone morphogenetic protein 8A isoform X1 [K16622]
* BMP8B (117026930): bone morphogenetic protein 8B [K16622]
* CRB1 (117018424): protein crumbs [K16681]
* CRB2 (117031681): protein crumbs [K16681]
* AJUBA (117023909): LIM domain-containing protein ajuba [K16682]
* WTIP (117034559): Wilms tumor protein 1-interacting protein isoform X1 [K16682]
* LIMD1 (117036873): LIM domain-containing protein 1 [K16682]
* NF2 (117017413): merlin [K16684]
* 117034961: merlin [K16684]
* WWC1 (117016700): protein KIBRA [K16685]
* SAV1 (117023936): scaffold protein salvador [K16686]
* YAP1 (117030193): transcriptional coactivator YAP1 [K16687]
* SOX2 (117037579): transcription factor SOX2 (SOX group B) [K16796]
* GLI2 (117026266): zinc finger protein GLI2 isoform X1 [K16798]
* AMOT (117029960): angiomotin [K16819]
* WWTR1 (117036783): WW domain-containing transcription regulator protein 1 [K16820]
* FRMD1 (117019057): FERM domain-containing protein 1 [K16821]
* FRMD6 (117023743): FERM domain-containing protein 6 [K16822]
* TP53BP2 (117018534): apoptosis-stimulating of p53 protein 2 [K16823]
* 117016937: DNA-binding protein inhibitor ID2 [K17693]
* ID2 (117033448): DNA-binding protein inhibitor ID-2 [K17693]
* FGF1 (117016625): fibroblast growth factor 1 isoform X1 [K18496]
* PRKCZ (117026739): protein kinase C zeta type isoform X1 [K18952; EC 2.7.11.13]
* SMAD7 (117011769): mothers against decapentaplegic homolog 7 isoform X1 [K19631]
* GDF6 (117033940): growth/differentiation factor 6 [K20012]
* GDF7 (117033197): growth/differentiation factor 7 [K20013]
* DLG3 (117026057): disks large homolog 3 isoform X1 [K21098]
* BMP2 (117016157): bone morphogenetic protein 2 [K21283]
* SMAD3 (117023095): mothers against decapentaplegic homolog 3 isoform X1 [K23605]
* DLG5 (117036175): discs large protein 5 [K24050]

The pathway described above: Hippo signaling pathway - Rhinolophus ferrumequinum (greater horseshoe bat)
KEGG pathway rfq04390
Class: Environmental Information Processing > Signal transduction

Hippo signaling is an evolutionarily conserved signaling pathway that controls organ size from flies to humans. In humans and mice, the pathway consists of the MST1 and MST2 kinases, their cofactor Salvador and LATS1 and LATS2. In response to high cell densities, activated LATS1/2 phosphorylates the transcriptional coactivators YAP and TAZ, promoting its cytoplasmic localization, leading to cell apoptosis and restricting organ size overgrowth. When the Hippo pathway is inactivated at low cell density, YAP/TAZ translocates into the nucleus to bind to the transcription enhancer factor (TEAD/TEF) family of transcriptional factors to promote cell growth and proliferation. YAP/TAZ also interacts with other transcriptional factors or signaling molecules, by which Hippo pathway-mediated processes are interconnected with those of other key signaling cascades, such as those mediated by TGF-beta and Wnt growth factors.
